Urea cycle in Paenibacillus ginsengarvi

Class: Nitrogen metabolism. Proteins placed by automatic annotation (unreviewed entries).

Sub-pathway: L-ornithine and urea from L-arginine
Step 1 of 1: arginase (EC 3.5.3.1). Genes: rocF (D7M11_05840, A0A3B0CMW8)
  L-arginine + H2O = urea + L-ornithine [RHEA:20569]
